# Seita.5G404600 targets (part 2 of 2)

Organism: Setaria italica
Source: PlantRegMap
Method: promoter scan with the factor's binding motif, no further support

Genes with the motif in their promoter, continued:
Seita.5G169800, Seita.5G170400, Seita.5G171000, Seita.5G172500, Seita.5G172800, Seita.5G176500, Seita.5G180300, Seita.5G183900, Seita.5G185100, Seita.5G185300, Seita.5G185900, Seita.5G187900, Seita.5G188100, Seita.5G188200, Seita.5G189300, Seita.5G189500, Seita.5G190200, Seita.5G190900, Seita.5G191500, Seita.5G191600, Seita.5G191700, Seita.5G193300, Seita.5G193400, Seita.5G193600, Seita.5G193900,
Seita.5G194400, Seita.5G195600, Seita.5G198500, Seita.5G199400, Seita.5G199500, Seita.5G200100, Seita.5G202500, Seita.5G203300, Seita.5G204400, Seita.5G205900, Seita.5G206000, Seita.5G206400, Seita.5G206700, Seita.5G207700, Seita.5G208900, Seita.5G210700, Seita.5G211100, Seita.5G212000, Seita.5G214000, Seita.5G217400, Seita.5G219700, Seita.5G222500, Seita.5G222700, Seita.5G224100, Seita.5G226800,
Seita.5G227300, Seita.5G229900, Seita.5G230400, Seita.5G230600, Seita.5G231000, Seita.5G231800, Seita.5G232100, Seita.5G232700, Seita.5G234400, Seita.5G235900, Seita.5G237100, Seita.5G237200, Seita.5G239100, Seita.5G239200, Seita.5G239400, Seita.5G240100, Seita.5G240200, Seita.5G244500, Seita.5G245300, Seita.5G245400, Seita.5G247500, Seita.5G248000, Seita.5G249100, Seita.5G250800, Seita.5G254500,
Seita.5G254700, Seita.5G257000, Seita.5G258400, Seita.5G258700, Seita.5G258900, Seita.5G259400, Seita.5G260700, Seita.5G260800, Seita.5G261800, Seita.5G262600, Seita.5G262800, Seita.5G263800, Seita.5G264800, Seita.5G265600, Seita.5G266200, Seita.5G266300, Seita.5G268400, Seita.5G268900, Seita.5G270300, Seita.5G272000, Seita.5G273000, Seita.5G273700, Seita.5G273800, Seita.5G274600, Seita.5G274800,
Seita.5G277000, Seita.5G277100, Seita.5G277200, Seita.5G278100, Seita.5G278400, Seita.5G279600, Seita.5G279700, Seita.5G280100, Seita.5G280400, Seita.5G282900, Seita.5G283600, Seita.5G283700, Seita.5G285100, Seita.5G285300, Seita.5G285500, Seita.5G285800, Seita.5G286100, Seita.5G286800, Seita.5G289400, Seita.5G292100, Seita.5G292200, Seita.5G292400, Seita.5G292500, Seita.5G295600, Seita.5G295700,
Seita.5G298400, Seita.5G300900, Seita.5G301100, Seita.5G301700, Seita.5G304700, Seita.5G306200, Seita.5G306500, Seita.5G309000, Seita.5G310000, Seita.5G311500, Seita.5G314100, Seita.5G317600, Seita.5G317800, Seita.5G321100, Seita.5G321700, Seita.5G322200, Seita.5G322600, Seita.5G323600, Seita.5G329800, Seita.5G331400, Seita.5G332000, Seita.5G334800, Seita.5G335600, Seita.5G335800, Seita.5G337700,
Seita.5G338700, Seita.5G340700, Seita.5G341300, Seita.5G341400, Seita.5G341900, Seita.5G342800, Seita.5G345600, Seita.5G346400, Seita.5G347100, Seita.5G348200, Seita.5G350600, Seita.5G352800, Seita.5G353900, Seita.5G354900, Seita.5G355100, Seita.5G355300, Seita.5G358300, Seita.5G361000, Seita.5G361200, Seita.5G361900, Seita.5G365000, Seita.5G365700, Seita.5G366800, Seita.5G369400, Seita.5G373900,
Seita.5G374000, Seita.5G375300, Seita.5G375400, Seita.5G375500, Seita.5G375600, Seita.5G376300, Seita.5G376500, Seita.5G376600, Seita.5G377000, Seita.5G377800, Seita.5G378400, Seita.5G378900, Seita.5G379300, Seita.5G382600, Seita.5G382900, Seita.5G383300, Seita.5G384300, Seita.5G385000, Seita.5G385400, Seita.5G387200, Seita.5G390800, Seita.5G390900, Seita.5G391200, Seita.5G392300, Seita.5G393300,
Seita.5G394300, Seita.5G394600, Seita.5G394700, Seita.5G394800, Seita.5G396100, Seita.5G396600, Seita.5G398300, Seita.5G399600, Seita.5G403400, Seita.5G403500, Seita.5G403600, Seita.5G405200, Seita.5G407300, Seita.5G408300, Seita.5G413200, Seita.5G415600, Seita.5G416000, Seita.5G417600, Seita.5G419400, Seita.5G421600, Seita.5G423800, Seita.5G424500, Seita.5G426900, Seita.5G428300, Seita.5G430500,
Seita.5G433400, Seita.5G433600, Seita.5G434100, Seita.5G435600, Seita.5G436200, Seita.5G436800, Seita.5G437100, Seita.5G438100, Seita.5G440300, Seita.5G442700, Seita.5G442800, Seita.5G443900, Seita.5G448000, Seita.5G448800, Seita.5G450300, Seita.5G453400, Seita.5G454100, Seita.5G455800, Seita.5G457000, Seita.5G457100, Seita.5G457200, Seita.5G459300, Seita.5G459800, Seita.5G460900, Seita.5G461300,
Seita.5G462800, Seita.5G463000, Seita.5G464600, Seita.5G464900, Seita.5G465000, Seita.5G465100, Seita.5G466000, Seita.5G467100, Seita.5G467300, Seita.5G468100, Seita.5G468600, Seita.5G468700, Seita.5G468800, Seita.5G469300, Seita.5G469400, Seita.5G470400, Seita.6G001100, Seita.6G001600, Seita.6G001800, Seita.6G002000, Seita.6G002200, Seita.6G002900, Seita.6G003100, Seita.6G004200, Seita.6G004600,
Seita.6G005500, Seita.6G008300, Seita.6G008500, Seita.6G010600, Seita.6G011100, Seita.6G011200, Seita.6G012000, Seita.6G015200, Seita.6G017000, Seita.6G017400, Seita.6G017600, Seita.6G017900, Seita.6G019900, Seita.6G021000, Seita.6G021200, Seita.6G022000, Seita.6G022700, Seita.6G026000, Seita.6G026400, Seita.6G027500, Seita.6G027800, Seita.6G028700, Seita.6G029600, Seita.6G030200, Seita.6G032600,
Seita.6G033100, Seita.6G034900, Seita.6G036200, Seita.6G037500, Seita.6G038100, Seita.6G038300, Seita.6G041100, Seita.6G043200, Seita.6G043400, Seita.6G043600, Seita.6G048500, Seita.6G049200, Seita.6G049300, Seita.6G049900, Seita.6G050500, Seita.6G051200, Seita.6G054400, Seita.6G055100, Seita.6G055400, Seita.6G055900, Seita.6G056800, Seita.6G058100, Seita.6G058300, Seita.6G058400, Seita.6G061700,
Seita.6G061800, Seita.6G061900, Seita.6G062600, Seita.6G063300, Seita.6G063600, Seita.6G063800, Seita.6G064800, Seita.6G064900, Seita.6G069200, Seita.6G071300, Seita.6G073300, Seita.6G074200, Seita.6G074900, Seita.6G075200, Seita.6G075600, Seita.6G076800, Seita.6G077400, Seita.6G078700, Seita.6G078900, Seita.6G079200, Seita.6G079500, Seita.6G084100, Seita.6G084800, Seita.6G085000, Seita.6G086400,
Seita.6G086800, Seita.6G087000, Seita.6G087200, Seita.6G088200, Seita.6G088400, Seita.6G090500, Seita.6G094300, Seita.6G095200, Seita.6G096500, Seita.6G097000, Seita.6G101700, Seita.6G101900, Seita.6G103600, Seita.6G105400, Seita.6G105600, Seita.6G107500, Seita.6G107900, Seita.6G108200, Seita.6G108300, Seita.6G108500, Seita.6G108700, Seita.6G109000, Seita.6G111400, Seita.6G113300, Seita.6G113700,
Seita.6G114200, Seita.6G115800, Seita.6G118700, Seita.6G118800, Seita.6G121900, Seita.6G123600, Seita.6G123700, Seita.6G125300, Seita.6G126100, Seita.6G126200, Seita.6G126600, Seita.6G127200, Seita.6G128400, Seita.6G128700, Seita.6G132500, Seita.6G133500, Seita.6G133900, Seita.6G135900, Seita.6G136800, Seita.6G136900, Seita.6G139100, Seita.6G139600, Seita.6G139700, Seita.6G140900, Seita.6G142000,
Seita.6G147200, Seita.6G148000, Seita.6G149500, Seita.6G150700, Seita.6G152700, Seita.6G153500, Seita.6G153600, Seita.6G154100, Seita.6G155300, Seita.6G155800, Seita.6G159400, Seita.6G161200, Seita.6G162800, Seita.6G163300, Seita.6G167600, Seita.6G168700, Seita.6G171800, Seita.6G172300, Seita.6G172500, Seita.6G174700, Seita.6G175300, Seita.6G177100, Seita.6G184900, Seita.6G185600, Seita.6G187300,
Seita.6G187400, Seita.6G188000, Seita.6G189300, Seita.6G190800, Seita.6G191000, Seita.6G191200, Seita.6G193400, Seita.6G194200, Seita.6G194400, Seita.6G195500, Seita.6G195900, Seita.6G197600, Seita.6G199400, Seita.6G199700, Seita.6G200200, Seita.6G200400, Seita.6G201100, Seita.6G201600, Seita.6G203100, Seita.6G203800, Seita.6G206000, Seita.6G208900, Seita.6G209500, Seita.6G210700, Seita.6G212100,
Seita.6G213200, Seita.6G213600, Seita.6G213700, Seita.6G214700, Seita.6G215100, Seita.6G215500, Seita.6G216200, Seita.6G217100, Seita.6G219000, Seita.6G220200, Seita.6G222700, Seita.6G224500, Seita.6G225300, Seita.6G226700, Seita.6G227900, Seita.6G228000, Seita.6G230700, Seita.6G231000, Seita.6G232100, Seita.6G233000, Seita.6G233300, Seita.6G233500, Seita.6G233900, Seita.6G234000, Seita.6G234400,
Seita.6G236200, Seita.6G236300, Seita.6G236600, Seita.6G240800, Seita.6G243400, Seita.6G243500, Seita.6G244400, Seita.6G244600, Seita.6G245200, Seita.6G245900, Seita.6G247400, Seita.6G248600, Seita.6G249400, Seita.6G250400, Seita.6G251600, Seita.6G252200, Seita.6G252300, Seita.6G253500, Seita.6G255200, Seita.6G255300, Seita.7G001700, Seita.7G002300, Seita.7G003200, Seita.7G003700, Seita.7G003900,
Seita.7G005900, Seita.7G006600, Seita.7G006900, Seita.7G008500, Seita.7G009000, Seita.7G011500, Seita.7G012100, Seita.7G012800, Seita.7G013900, Seita.7G014100, Seita.7G014200, Seita.7G016000, Seita.7G016700, Seita.7G017500, Seita.7G019100, Seita.7G019700, Seita.7G021200, Seita.7G021600, Seita.7G021900, Seita.7G022000, Seita.7G023200, Seita.7G023700, Seita.7G025700, Seita.7G025800, Seita.7G028700,
Seita.7G029600, Seita.7G032600, Seita.7G036900, Seita.7G040300, Seita.7G041400, Seita.7G042100, Seita.7G042600, Seita.7G042900, Seita.7G043400, Seita.7G045400, Seita.7G049200, Seita.7G049600, Seita.7G050800, Seita.7G051200, Seita.7G052800, Seita.7G053600, Seita.7G053700, Seita.7G053900, Seita.7G054100, Seita.7G054200, Seita.7G057400, Seita.7G061100, Seita.7G061400, Seita.7G062700, Seita.7G066900,
Seita.7G068900, Seita.7G071700, Seita.7G072600, Seita.7G073400, Seita.7G074100, Seita.7G075400, Seita.7G075500, Seita.7G077900, Seita.7G079400, Seita.7G081000, Seita.7G081600, Seita.7G082800, Seita.7G083600, Seita.7G084400, Seita.7G084500, Seita.7G085400, Seita.7G093100, Seita.7G094100, Seita.7G095700, Seita.7G097800, Seita.7G098100, Seita.7G098300, Seita.7G100300, Seita.7G102100, Seita.7G102400,
Seita.7G102500, Seita.7G103400, Seita.7G103800, Seita.7G106300, Seita.7G106400, Seita.7G108500, Seita.7G108800, Seita.7G110000, Seita.7G111500, Seita.7G111700, Seita.7G111900, Seita.7G112800, Seita.7G113600, Seita.7G113800, Seita.7G114300, Seita.7G114600, Seita.7G115300, Seita.7G117700, Seita.7G118200, Seita.7G118700, Seita.7G121300, Seita.7G121600, Seita.7G122100, Seita.7G124000, Seita.7G124500,
Seita.7G125100, Seita.7G125600, Seita.7G127100, Seita.7G128000, Seita.7G131700, Seita.7G134600, Seita.7G142200, Seita.7G142600, Seita.7G144500, Seita.7G144800, Seita.7G145000, Seita.7G145300, Seita.7G145800, Seita.7G146100, Seita.7G146400, Seita.7G147800, Seita.7G148300, Seita.7G148500, Seita.7G148700, Seita.7G148900, Seita.7G149000, Seita.7G150200, Seita.7G150500, Seita.7G151000, Seita.7G151600,
Seita.7G151900, Seita.7G153000, Seita.7G154300, Seita.7G154700, Seita.7G154900, Seita.7G155900, Seita.7G156600, Seita.7G156800, Seita.7G163200, Seita.7G167300, Seita.7G169800, Seita.7G171200, Seita.7G171800, Seita.7G172400, Seita.7G174700, Seita.7G175200, Seita.7G175900, Seita.7G176800, Seita.7G178700, Seita.7G179100, Seita.7G179300, Seita.7G179500, Seita.7G179600, Seita.7G179700, Seita.7G185400,
Seita.7G186000, Seita.7G191100, Seita.7G193000, Seita.7G193500, Seita.7G194700, Seita.7G195600, Seita.7G196100, Seita.7G196400, Seita.7G196700, Seita.7G198100, Seita.7G199100, Seita.7G199200, Seita.7G202600, Seita.7G203100, Seita.7G205100, Seita.7G207400, Seita.7G207800, Seita.7G209600, Seita.7G212300, Seita.7G213000, Seita.7G217100, Seita.7G217400, Seita.7G218300, Seita.7G219300, Seita.7G219800,
Seita.7G223000, Seita.7G224600, Seita.7G224900, Seita.7G225700, Seita.7G225800, Seita.7G226600, Seita.7G226900, Seita.7G227200, Seita.7G228600, Seita.7G228700, Seita.7G229000, Seita.7G229200, Seita.7G231300, Seita.7G231500, Seita.7G232600, Seita.7G234600, Seita.7G238500, Seita.7G239300, Seita.7G239400, Seita.7G240500, Seita.7G241000, Seita.7G241400, Seita.7G242600, Seita.7G243500, Seita.7G243800,
Seita.7G245200, Seita.7G247100, Seita.7G248400, Seita.7G248800, Seita.7G250400, Seita.7G250700, Seita.7G250900, Seita.7G251300, Seita.7G251500, Seita.7G252600, Seita.7G252800, Seita.7G252900, Seita.7G255400, Seita.7G258200, Seita.7G259100, Seita.7G260200, Seita.7G262600, Seita.7G262800, Seita.7G263800, Seita.7G266500, Seita.7G267300, Seita.7G268600, Seita.7G277400, Seita.7G278400, Seita.7G280000,
Seita.7G281700, Seita.7G283500, Seita.7G283800, Seita.7G284200, Seita.7G290800, Seita.7G290900, Seita.7G294000, Seita.7G296000, Seita.7G296400, Seita.7G296500, Seita.7G296700, Seita.7G297500, Seita.7G297600, Seita.7G298900, Seita.7G299000, Seita.7G299900, Seita.7G300400, Seita.7G301800, Seita.7G304000, Seita.7G305400, Seita.7G309000, Seita.7G309100, Seita.7G310000, Seita.7G310400, Seita.7G310500,
Seita.7G311200, Seita.7G312200, Seita.7G312300, Seita.7G312400, Seita.7G316100, Seita.7G318500, Seita.7G318900, Seita.7G319000, Seita.7G319400, Seita.7G320500, Seita.7G320900, Seita.7G321600, Seita.7G322200, Seita.7G325400, Seita.7G325700, Seita.7G326200, Seita.7G328700, Seita.7G330600, Seita.7G330900, Seita.7G331600, Seita.7G332400, Seita.7G332500, Seita.7G333200, Seita.7G334400, Seita.7G334700,
Seita.7G334800, Seita.7G335700, Seita.8G000300, Seita.8G000500, Seita.8G001300, Seita.8G005000, Seita.8G006800, Seita.8G007300, Seita.8G007500, Seita.8G013300, Seita.8G014200, Seita.8G017100, Seita.8G017800, Seita.8G018300, Seita.8G018800, Seita.8G019600, Seita.8G020000, Seita.8G020400, Seita.8G022500, Seita.8G023700, Seita.8G023800, Seita.8G024300, Seita.8G024500, Seita.8G025200, Seita.8G025600,
Seita.8G027000, Seita.8G027100, Seita.8G031400, Seita.8G034100, Seita.8G034200, Seita.8G034400, Seita.8G034500, Seita.8G036500, Seita.8G036700, Seita.8G039000, Seita.8G039800, Seita.8G040800, Seita.8G041000, Seita.8G041700, Seita.8G043100, Seita.8G043200, Seita.8G043300, Seita.8G044400, Seita.8G044900, Seita.8G045000, Seita.8G045700, Seita.8G046000, Seita.8G046300, Seita.8G046600, Seita.8G047400,
Seita.8G049300, Seita.8G050800, Seita.8G051500, Seita.8G051900, Seita.8G052100, Seita.8G052800, Seita.8G054200, Seita.8G054600, Seita.8G055200, Seita.8G056100, Seita.8G058800, Seita.8G059400, Seita.8G059500, Seita.8G061000, Seita.8G061200, Seita.8G063000, Seita.8G063500, Seita.8G064300, Seita.8G066600, Seita.8G068800, Seita.8G069000, Seita.8G073000, Seita.8G074100, Seita.8G074200, Seita.8G074700,
Seita.8G076500, Seita.8G077100, Seita.8G078500, Seita.8G080000, Seita.8G081100, Seita.8G083200, Seita.8G083400, Seita.8G084400, Seita.8G085300, Seita.8G087300, Seita.8G087400, Seita.8G088300, Seita.8G088800, Seita.8G090900, Seita.8G092300, Seita.8G092800, Seita.8G093600, Seita.8G096200, Seita.8G096600, Seita.8G096900, Seita.8G097000, Seita.8G097200, Seita.8G097300, Seita.8G097400, Seita.8G098000,
Seita.8G098300, Seita.8G102800, Seita.8G104500, Seita.8G109400, Seita.8G110100, Seita.8G112300, Seita.8G116300, Seita.8G116400, Seita.8G117400, Seita.8G117500, Seita.8G118300, Seita.8G122100, Seita.8G122400, Seita.8G122600, Seita.8G123300, Seita.8G124700, Seita.8G125200, Seita.8G126400, Seita.8G127400, Seita.8G128300, Seita.8G129900, Seita.8G131400, Seita.8G132500, Seita.8G134600, Seita.8G136800,
Seita.8G137500, Seita.8G138400, Seita.8G139300, Seita.8G140600, Seita.8G141500, Seita.8G142300, Seita.8G142400, Seita.8G142600, Seita.8G143500, Seita.8G144200, Seita.8G144800, Seita.8G144900, Seita.8G145800, Seita.8G146700, Seita.8G148600, Seita.8G148700, Seita.8G149500, Seita.8G150100, Seita.8G150900, Seita.8G155300, Seita.8G156000, Seita.8G159100, Seita.8G159500, Seita.8G162000, Seita.8G162900,
Seita.8G164100, Seita.8G165900, Seita.8G167800, Seita.8G169300, Seita.8G169800, Seita.8G170400, Seita.8G171800, Seita.8G174000, Seita.8G178100, Seita.8G181400, Seita.8G182500, Seita.8G186600, Seita.8G186800, Seita.8G187000, Seita.8G187600, Seita.8G190000, Seita.8G191500, Seita.8G191600, Seita.8G192100, Seita.8G193900, Seita.8G195100, Seita.8G195700, Seita.8G196500, Seita.8G197300, Seita.8G198300,
Seita.8G198900, Seita.8G199500, Seita.8G201700, Seita.8G205300, Seita.8G205400, Seita.8G205500, Seita.8G206100, Seita.8G209400, Seita.8G211200, Seita.8G213800, Seita.8G215900, Seita.8G216300, Seita.8G217200, Seita.8G220100, Seita.8G220900, Seita.8G223000, Seita.8G224800, Seita.8G227000, Seita.8G227300, Seita.8G227400, Seita.8G227600, Seita.8G228100, Seita.8G229000, Seita.8G234200, Seita.8G235400,
Seita.8G235900, Seita.8G236200, Seita.8G236500, Seita.8G237400, Seita.8G240100, Seita.8G240500, Seita.8G241100, Seita.8G242300, Seita.8G243400, Seita.8G244100, Seita.8G244200, Seita.8G244600, Seita.8G244700, Seita.8G244900, Seita.8G246300, Seita.8G247000, Seita.8G247200, Seita.8G248000, Seita.8G248400, Seita.8G249500, Seita.8G249800, Seita.8G250300, Seita.8G250500, Seita.8G250700, Seita.8G251100,
Seita.8G252200, Seita.9G000300, Seita.9G001000, Seita.9G002800, Seita.9G002900, Seita.9G003000, Seita.9G003100, Seita.9G005700, Seita.9G006000, Seita.9G006800, Seita.9G007600, Seita.9G009300, Seita.9G011500, Seita.9G011600, Seita.9G011900, Seita.9G016700, Seita.9G016800, Seita.9G018900, Seita.9G019000, Seita.9G019900, Seita.9G020100, Seita.9G021800, Seita.9G023800, Seita.9G025400, Seita.9G025800,
Seita.9G026500, Seita.9G027900, Seita.9G028000, Seita.9G030700, Seita.9G030800, Seita.9G033900, Seita.9G035600, Seita.9G035700, Seita.9G036900, Seita.9G038000, Seita.9G039200, Seita.9G039800, Seita.9G041400, Seita.9G041900, Seita.9G044600, Seita.9G045200, Seita.9G045300, Seita.9G046700, Seita.9G047300, Seita.9G049100, Seita.9G049600, Seita.9G049800, Seita.9G054000, Seita.9G054300, Seita.9G055400,
Seita.9G055900, Seita.9G056300, Seita.9G056700, Seita.9G059200, Seita.9G059500, Seita.9G059600, Seita.9G059900, Seita.9G061500, Seita.9G061900, Seita.9G063000, Seita.9G063700, Seita.9G064300, Seita.9G065600, Seita.9G066000, Seita.9G066100, Seita.9G066400, Seita.9G066900, Seita.9G068800, Seita.9G070300, Seita.9G071000, Seita.9G073200, Seita.9G078500, Seita.9G078700, Seita.9G079200, Seita.9G084800,
Seita.9G085800, Seita.9G086100, Seita.9G086300, Seita.9G087600, Seita.9G088500, Seita.9G090400, Seita.9G090700, Seita.9G091400, Seita.9G092400, Seita.9G093500, Seita.9G094300, Seita.9G094800, Seita.9G095500, Seita.9G095600, Seita.9G096600, Seita.9G097200, Seita.9G097300, Seita.9G097700, Seita.9G098000, Seita.9G098800, Seita.9G099500, Seita.9G100000, Seita.9G100700, Seita.9G101400, Seita.9G103700,
Seita.9G105500, Seita.9G106900, Seita.9G107400, Seita.9G107500, Seita.9G112300, Seita.9G112400, Seita.9G113000, Seita.9G113300, Seita.9G114200, Seita.9G115900, Seita.9G117400, Seita.9G118900, Seita.9G119500, Seita.9G120400, Seita.9G120700, Seita.9G121200, Seita.9G121500, Seita.9G122800, Seita.9G123200, Seita.9G123400, Seita.9G124700, Seita.9G125700, Seita.9G125900, Seita.9G126700, Seita.9G127500,
Seita.9G128000, Seita.9G128600, Seita.9G129800, Seita.9G130100, Seita.9G131100, Seita.9G131900, Seita.9G132900, Seita.9G135200, Seita.9G135300, Seita.9G137000, Seita.9G142500, Seita.9G143900, Seita.9G144500, Seita.9G146400, Seita.9G147600, Seita.9G149000, Seita.9G149700, Seita.9G150500, Seita.9G151700, Seita.9G152400, Seita.9G153300, Seita.9G153800, Seita.9G154800, Seita.9G158800, Seita.9G159000,
Seita.9G159100, Seita.9G159700, Seita.9G161200, Seita.9G163400, Seita.9G164700, Seita.9G166000, Seita.9G166300, Seita.9G166700, Seita.9G166900, Seita.9G167100, Seita.9G167500, Seita.9G167600, Seita.9G168600, Seita.9G169000, Seita.9G169800, Seita.9G174000, Seita.9G176900, Seita.9G177600, Seita.9G177900, Seita.9G179500, Seita.9G179800, Seita.9G180200, Seita.9G185400, Seita.9G185800, Seita.9G185900,
Seita.9G186100, Seita.9G189800, Seita.9G191800, Seita.9G192300, Seita.9G192800, Seita.9G193700, Seita.9G193800, Seita.9G194200, Seita.9G197400, Seita.9G197600, Seita.9G198600, Seita.9G201800, Seita.9G202800, Seita.9G203800, Seita.9G203900, Seita.9G204200, Seita.9G206300, Seita.9G207900, Seita.9G208900, Seita.9G209000, Seita.9G211200, Seita.9G212000, Seita.9G217200, Seita.9G218500, Seita.9G222800,
Seita.9G223200, Seita.9G224700, Seita.9G227000, Seita.9G227800, Seita.9G229400, Seita.9G231000, Seita.9G232700, Seita.9G232900, Seita.9G233400, Seita.9G235500, Seita.9G236000, Seita.9G236400, Seita.9G241900, Seita.9G242100, Seita.9G242900, Seita.9G243600, Seita.9G244200, Seita.9G245300, Seita.9G247200, Seita.9G247600, Seita.9G250800, Seita.9G250900, Seita.9G251400, Seita.9G251500, Seita.9G253900,
Seita.9G256300, Seita.9G257200, Seita.9G257500, Seita.9G257600, Seita.9G257700, Seita.9G260400, Seita.9G263900, Seita.9G265000, Seita.9G265300, Seita.9G266300, Seita.9G266400, Seita.9G270800, Seita.9G271200, Seita.9G271600, Seita.9G272200, Seita.9G274600, Seita.9G275100, Seita.9G276300, Seita.9G277100, Seita.9G277300, Seita.9G278000, Seita.9G283300, Seita.9G284700, Seita.9G286000, Seita.9G288700,
Seita.9G288900, Seita.9G289000, Seita.9G289800, Seita.9G289900, Seita.9G290100, Seita.9G291800, Seita.9G291900, Seita.9G292000, Seita.9G292700, Seita.9G292800, Seita.9G298500, Seita.9G298700, Seita.9G298800, Seita.9G299800, Seita.9G299900, Seita.9G300200, Seita.9G300400, Seita.9G301500, Seita.9G301800, Seita.9G305900, Seita.9G306300, Seita.9G307900, Seita.9G308500, Seita.9G308700, Seita.9G309900,
Seita.9G310200, Seita.9G310300, Seita.9G311100, Seita.9G311900, Seita.9G312600, Seita.9G313100, Seita.9G314900, Seita.9G316000, Seita.9G316100, Seita.9G316200, Seita.9G316400, Seita.9G317200, Seita.9G319500, Seita.9G321200, Seita.9G322000, Seita.9G324000, Seita.9G325700, Seita.9G325900, Seita.9G328100, Seita.9G328700, Seita.9G330200, Seita.9G330900, Seita.9G332900, Seita.9G338400, Seita.9G339100,
Seita.9G340900, Seita.9G341800, Seita.9G341900, Seita.9G342000, Seita.9G342800, Seita.9G343800, Seita.9G349000, Seita.9G350000, Seita.9G352100, Seita.9G352500, Seita.9G352600, Seita.9G354400, Seita.9G355200, Seita.9G357400, Seita.9G359000, Seita.9G359300, Seita.9G359400, Seita.9G359800, Seita.9G360100, Seita.9G360300, Seita.9G360400, Seita.9G361300, Seita.9G361500, Seita.9G363200, Seita.9G365200,
Seita.9G365600, Seita.9G367600, Seita.9G369200, Seita.9G369500, Seita.9G371800, Seita.9G372100, Seita.9G373100, Seita.9G373200, Seita.9G373600, Seita.9G375300, Seita.9G376500, Seita.9G376800, Seita.9G376900, Seita.9G378900, Seita.9G379400, Seita.9G380300, Seita.9G381600, Seita.9G383900, Seita.9G384200, Seita.9G384900, Seita.9G387500, Seita.9G387800, Seita.9G390200, Seita.9G390900, Seita.9G393400,
Seita.9G395000, Seita.9G396100, Seita.9G396400, Seita.9G398700, Seita.9G400700, Seita.9G402200, Seita.9G402600, Seita.9G405300, Seita.9G407700, Seita.9G411200, Seita.9G411500, Seita.9G412800, Seita.9G412900, Seita.9G413700, Seita.9G414300, Seita.9G414800, Seita.9G414900, Seita.9G415200, Seita.9G415300, Seita.9G417400, Seita.9G420800, Seita.9G422700, Seita.9G424600, Seita.9G424700, Seita.9G425200,
Seita.9G425800, Seita.9G425900, Seita.9G426500, Seita.9G427800, Seita.9G428800, Seita.9G429900, Seita.9G430700, Seita.9G431800, Seita.9G433300, Seita.9G433400, Seita.9G434100, Seita.9G434700, Seita.9G434800, Seita.9G436700, Seita.9G437700, Seita.9G440200, Seita.9G442800, Seita.9G443900, Seita.9G444000, Seita.9G444700, Seita.9G445500, Seita.9G445600, Seita.9G446100, Seita.9G446300, Seita.9G453100,
Seita.9G456700, Seita.9G457400, Seita.9G458300, Seita.9G459400, Seita.9G459800, Seita.9G461300, Seita.9G462200, Seita.9G465700, Seita.9G466000, Seita.9G466500, Seita.9G467300, Seita.9G468600, Seita.9G469000, Seita.9G469100, Seita.9G470100, Seita.9G472800, Seita.9G475400, Seita.9G476300, Seita.9G478500, Seita.9G478600, Seita.9G479200, Seita.9G479500, Seita.9G480800, Seita.9G481600, Seita.9G483600,
Seita.9G487700, Seita.9G489600, Seita.9G490300, Seita.9G490700, Seita.9G490900, Seita.9G491600, Seita.9G492000, Seita.9G492700, Seita.9G492800, Seita.9G496200, Seita.9G497500, Seita.9G498800, Seita.9G500200, Seita.9G503900, Seita.9G505900, Seita.9G507000, Seita.9G507700, Seita.9G508500, Seita.9G508800, Seita.9G508900, Seita.9G509200, Seita.9G512100, Seita.9G512500, Seita.9G513400, Seita.9G514000,
Seita.9G516000, Seita.9G517800, Seita.9G517900, Seita.9G519500, Seita.9G520100, Seita.9G520200, Seita.9G520400, Seita.9G521900, Seita.9G523900, Seita.9G525800, Seita.9G526500, Seita.9G527000, Seita.9G527800, Seita.9G530800, Seita.9G532700, Seita.9G537400, Seita.9G538200, Seita.9G539200, Seita.9G539600, Seita.9G541600, Seita.9G542600, Seita.9G546700, Seita.9G547500, Seita.9G547900, Seita.9G550500,
Seita.9G551200, Seita.9G552300, Seita.9G553300, Seita.9G554200, Seita.9G554700, Seita.9G558700, Seita.9G559300, Seita.9G560300, Seita.9G560600, Seita.9G560700, Seita.9G560800, Seita.9G561000, Seita.9G561300, Seita.9G561400, Seita.9G562500, Seita.9G563400, Seita.9G565500, Seita.9G565800, Seita.9G568000, Seita.9G568500, Seita.9G569000, Seita.9G569300, Seita.9G569500, Seita.9G569700, Seita.9G571000,
Seita.9G578700, Seita.9G580000, Seita.9G580200, Seita.9G580600, Seita.J001700, Seita.J001800, Seita.J002000, Seita.J002600, Seita.J011900, Seita.J023200, Seita.J023400, Seita.J027000, Seita.J028800, Seita.J029200, Seita.J029300, Seita.J029700
